MapMan bin: Protein modification > phosphorylation > protein serine/threonine phosphatase superfamily > PPM/PP2C Mn/Mg-dependent phosphatase families > clade H phosphatase
Species: Brassica napus
Database: MapMan bin assignment (PLAZA 5.0)
Identifier: 18.4.25.2.8
Parent bin: Protein modification > phosphorylation > protein serine/threonine phosphatase superfamily > PPM/PP2C Mn/Mg-dependent phosphatase families

Genes assigned to this bin (11):
- A02p14970
- A05p21520
- A08p05690
- A08p34780
- A10p06450
- C02p24520
- C05p07180
- C05p36260
- C06p01880
- C08p06390
- C08p12500
